Lipopolysaccharide biosynthesis in Burkholderia thailandensis E264

Class: Bacterial outer membrane biogenesis. Proteins placed by automatic annotation (unreviewed entries).

Member: 3-deoxy-8-phosphooctulonate synthase (EC 2.5.1.55). Genes: kdsA-2 (BTH_I1893, Q2SXC6), kdsA-1 (BTH_I1360, Q2SYU2)
  D-arabinose 5-phosphate + phosphoenolpyruvate + H2O = 3-deoxy-alpha-D-manno-2-octulosonate-8-phosphate + phosphate [RHEA:14053]
